Organism: Azotobacter vinelandii DJ. Proteins placed by automatic annotation (unreviewed entries).

Other members. Genes: scrB (Avin_51810, C1DMH9)

Pathway: sucrose metabolism (glycan biosynthesis) in Azotobacter vinelandii DJ.
